L-methionine biosynthesis via salvage pathway in Zavarzinia compransoris

Class: Amino-acid biosynthesis. Proteins placed by automatic annotation (unreviewed entries).

Sub-pathway: S-methyl-5-thio-alpha-D-ribose 1-phosphate from S-methyl-5'-thioadenosine (phosphorylase route)
Step 1 of 1: S-methyl-5'-thioadenosine phosphorylase (EC 2.4.2.28). Genes: mtnP (DKG75_04180, A0A317E9F2)
  S-methyl-5'-thioadenosine + phosphate = 5-(methylsulfanyl)-alpha-D-ribose 1-phosphate + adenine [RHEA:11852]
